EMBL GEMs Bosea vaviloviae Vaf18: Membrane Metabolism
Organism: Bosea vaviloviae Vaf18
11 reactions and 1 gene.
The model file names no subsystems; reactions are grouped by the subsystem or pathway that their identifiers have in BiGG, VMH, KEGG or MetaCyc, so a group may be only a fragment of its pathway.

reaction | equation | compartment | EC | gene rule | PMID
FASm220 | 3 H+ + (S)-Methylmalonyl-CoA + 2 Nicotinamide adenine dinucleotide phosphate - reduced + Arachidic acid → CO2 + Coenzyme A + H2O + 2 Nicotinamide adenine dinucleotide phosphate + Methyl behenic acid | cytosol | - | WP_069692761.1 | -
FASm240 | 3 H+ + (S)-Methylmalonyl-CoA + 2 Nicotinamide adenine dinucleotide phosphate - reduced + Methyl behenic acid → CO2 + Coenzyme A + H2O + 2 Nicotinamide adenine dinucleotide phosphate + Dimethyl lignoceric acid | cytosol | - | WP_069692761.1 | -
FASm260 | 3 H+ + (S)-Methylmalonyl-CoA + 2 Nicotinamide adenine dinucleotide phosphate - reduced + Dimethyl lignoceric acid → CO2 + Coenzyme A + H2O + 2 Nicotinamide adenine dinucleotide phosphate + Tri-methyl hexacosanoate | cytosol | - | WP_069692761.1 | -
FASm280 | 3 H+ + (S)-Methylmalonyl-CoA + 2 Nicotinamide adenine dinucleotide phosphate - reduced + Tri-methyl hexacosanoate → CO2 + Coenzyme A + H2O + 2 Nicotinamide adenine dinucleotide phosphate + Tetra-methyl octacosanoate | cytosol | - | WP_069692761.1 | -
PDIMAS | 2 H+ + 2 Tetra-methyl octacosanoate + Phthiocerol A → 2 H2O + Phthiocerol dimycocerosate A (Mtb) | cytosol | - | - | -
GGLUCT2 | 5 L Glutamyl L alanine → L-Alanine + 5-Oxoproline | cytosol | - | - | -
ARACHTA | Acyl carrier protein + Arachidyl coenzyme A ⇌ Coenzyme A + Eicosanoyl-ACP (n-C20:0) | cytosol | - | - | -
PREPTHS | 14 H+ + 2 Malonyl-CoA + 2 (S)-Methylmalonyl-CoA + 10 Nicotinamide adenine dinucleotide phosphate - reduced + Eicosanoyl-ACP (n-C20:0) → 2 CO2 + 4 Coenzyme A + 5 H2O + 10 Nicotinamide adenine dinucleotide phosphate + Phthiocerol precursor bound ACP | cytosol | - | - | -
PREPHACPH | H2O + Phthiocerol precursor bound ACP → Acyl carrier protein + H+ + Phthiocerol precursor | cytosol | - | - | -
PHTHDLS | H+ + Phthiocerol precursor → CO2 + Phthiodolone | cytosol | - | - | -
PHTHS | S-Adenosyl-L-methionine + Nicotinamide adenine dinucleotide phosphate - reduced + Phthiodolone → S-Adenosyl-L-homocysteine + Nicotinamide adenine dinucleotide phosphate + Phthiocerol A | cytosol | - | - | -